Alpha-ribazole biosynthesis in Saccharopolyspora spinosa

Class: Nucleoside biosynthesis. Proteins placed by automatic annotation (unreviewed entries).

Sub-pathway: alpha-ribazole from 5,6-dimethylbenzimidazole
Step 1 of 2: nicotinate-nucleotide--dimethylbenzimidazole phosphoribosyltransferase (EC 2.4.2.21). Genes: cobT (A8926_2818, A0A2N3XWT0)
  5,6-dimethylbenzimidazole + nicotinate beta-D-ribonucleotide = alpha-ribazole 5'-phosphate + nicotinate + H(+) [RHEA:11196]
